Organism: Anaerotalea alkaliphila. Proteins placed by automatic annotation (unreviewed entries).

Sub-pathway: FAD from FMN
Step 1 of 1: FAD synthase (EC 2.7.7.2); riboflavin kinase (EC 2.7.1.26). Genes: GXN74_01000 (A0A7X5HTG2)
  FMN + ATP + H(+) = FAD + diphosphate [RHEA:17237]
  riboflavin + ATP = FMN + ADP + H(+) [RHEA:14357]

Pathway: FAD biosynthesis (cofactor biosynthesis) in Anaerotalea alkaliphila.
